A KEGG organism pathway
Organism: Geobacillus icigianus (Prokaryotes > Bacteria > Bacilli > Geobacillus)
Projected from a reference pathway through KEGG orthologs, so not all of it need apply to this organism.
Only part of this genome's gene assignments is listed here.

## Interactions and regulation (reference wiring, genes placed by orthology)
AI-2/D-Ribose/D-Xylose is linked to rbsC (relation type not given).

## Genes
ftsE (ACPVTF_16900): cell division transport system ATP-binding protein [K09812]
rbsC (ACPVTF_17820): ribose transport system permease protein [K10440]

The pathway described above: ABC transporters - Geobacillus icigianus
KEGG pathway gic02010
Class: Environmental Information Processing > Membrane transport

The ATP-binding cassette (ABC) transporters form one of the largest known protein families, and are widespread in bacteria, archaea, and eukaryotes. They couple ATP hydrolysis to active transport of a wide variety of substrates such as ions, sugars, lipids, sterols, peptides, proteins, and drugs. The structure of a prokaryotic ABC transporter usually consists of three components; typically two integral membrane proteins each having six transmembrane segments, two peripheral proteins that bind and hydrolyze ATP, and a periplasmic (or lipoprotein) substrate-binding protein. Many of the genes for the three components form operons as in fact observed in many bacterial and archaeal genomes. On the other hand, in a typical eukaryotic ABC transporter, the membrane spanning protein and the ATP-binding protein are fused, forming a multi-domain protein with the membrane-spanning domain (MSD) and the nucleotide-binding domain (NBD).
